Selenocysteinyl-tRNA(Sec) biosynthesis in Serendipita vermifera MAFF 305830

Class: Aminoacyl-tRNA biosynthesis. Proteins placed by automatic annotation (unreviewed entries).

Other members. Genes: M408DRAFT_331818 (A0A0C2X4K9), M408DRAFT_96439 (A0A0C3BSU7)
